# Bacterial chemotaxis - Flavobacterium album
KEGG pathway falb02030
Organism: Flavobacterium album (Prokaryotes > Bacteria > Bacteroidota > Flavobacterium)
Genes are placed on KEGG's reference pathway by orthology. The organism may not use every step.
Class: Cellular Processes > Cell motility

[Genes]
HYN59_12005: chemotaxis protein CheB [K03412; EC 3.1.1.61, 3.5.1.44]
HYN59_16390: hypothetical protein [K13924; EC 2.1.1.80, 3.1.1.61]
HYN59_12000: chemotaxis protein CheR [K00575; EC 2.1.1.80]
HYN59_05515: cell envelope biogenesis protein OmpA [K02557]
HYN59_12395: hypothetical protein [K02557]
